A KEGG organism pathway
Organism: Pelodictyon phaeoclathratiforme (Prokaryotes > Bacteria > Chlorobiota > Pelodictyon)
Derived from the reference map by orthology, which does not show that the pathway is active here.

Reaction sequence 1
1. Phosphatidylethanolamine => Phosphatidyl-N-methylethanolamine. S-Adenosyl-L-methionine + Phosphatidylethanolamine <=> S-Adenosyl-L-homocysteine + Phosphatidyl-N-methylethanolamine (R02056, EC 2.1.1.17). Catalysed by phosphatidylethanolamine/phosphatidyl-N-methylethanolamine N-methyltransferase: Ppha_1365.
2. Phosphatidyl-N-methylethanolamine => Phosphatidyl-N-dimethylethanolamine. S-Adenosyl-L-methionine + Phosphatidyl-N-methylethanolamine <=> S-Adenosyl-L-homocysteine + Phosphatidyl-N-dimethylethanolamine (R03424, EC 2.1.1.71). Catalysed by phosphatidylethanolamine/phosphatidyl-N-methylethanolamine N-methyltransferase: Ppha_1365.
3. Phosphatidyl-N-dimethylethanolamine => Phosphatidylcholine. S-Adenosyl-L-methionine + Phosphatidyl-N-dimethylethanolamine <=> S-Adenosyl-L-homocysteine + Phosphatidylcholine (R01320, EC 2.1.1.71). Catalysed by phosphatidylethanolamine/phosphatidyl-N-methylethanolamine N-methyltransferase: Ppha_1365.

Reaction sequence 2
1. Phosphatidate => CDP-diacylglycerol. CTP + Phosphatidate <=> Diphosphate + CDP-diacylglycerol (R01799, EC 2.7.7.41). Catalysed by phosphatidate cytidylyltransferase: Ppha_0391.
2. CDP-diacylglycerol => Phosphatidylserine. CDP-diacylglycerol + L-Serine <=> CMP + Phosphatidylserine (R01800, EC 2.7.8.8). Catalysed by CDP-diacylglycerol---serine O-phosphatidyltransferase: Ppha_1627.
3. Phosphatidylserine => Phosphatidylethanolamine. Phosphatidylserine <=> Phosphatidylethanolamine + CO2 (R02055, EC 4.1.1.65). Catalysed by phosphatidylserine decarboxylase: Ppha_0703.

Further reactions
sn-Glycero-3-phosphocholine => sn-Glycerol 3-phosphate + Choline. sn-Glycero-3-phosphocholine + H2O <=> Choline + sn-Glycerol 3-phosphate (R01030, EC 3.1.4.46). Catalysed by glycerophosphoryl diester phosphodiesterase: Ppha_0210.
sn-Glycerol 3-phosphate <=> Glycerone phosphate. sn-Glycerol 3-phosphate + NAD+ <=> Glycerone phosphate + NADH + H+ (R00842, EC 1.1.1.94). Catalysed by glycerol-3-phosphate dehydrogenase (NAD(P)+): Ppha_2815.
1-Acyl-sn-glycerol 3-phosphate => Phosphatidate. Phosphatidate + CoA <=> 1-Acyl-sn-glycerol 3-phosphate + Acyl-CoA (R02241, EC 2.3.1.51). Catalysed by 1-acyl-sn-glycerol-3-phosphate acyltransferase: Ppha_1688, Ppha_2708.
sn-Glycerol 3-phosphate <=> Glycerone phosphate. sn-Glycerol 3-phosphate + NADP+ <=> Glycerone phosphate + NADPH + H+ (R00844, EC 1.1.1.94). Catalysed by glycerol-3-phosphate dehydrogenase (NAD(P)+): Ppha_2815.
sn-Glycerol 3-phosphate => 1-Acyl-sn-glycerol 3-phosphate. Acyl phosphate + sn-Glycerol 3-phosphate <=> 1-Acyl-sn-glycerol 3-phosphate + Orthophosphate (R12241, EC 2.3.1.275). Catalysed by acyl phosphate:glycerol-3-phosphate acyltransferase: Ppha_2816.
sn-Glycero-3-phosphoethanolamine => Ethanolamine + sn-Glycerol 3-phosphate. sn-Glycero-3-phosphoethanolamine + H2O <=> Ethanolamine + sn-Glycerol 3-phosphate (R01470, EC 3.1.4.46). Catalysed by glycerophosphoryl diester phosphodiesterase: Ppha_0210.
CDP-diacylglycerol => Phosphatidylglycerophosphate. CDP-diacylglycerol + sn-Glycerol 3-phosphate <=> CMP + Phosphatidylglycerophosphate (R01801, EC 2.7.8.5). Catalysed by CDP-diacylglycerol---glycerol-3-phosphate 3-phosphatidyltransferase: Ppha_2224.
Phosphatidylglycerophosphate => Phosphatidylglycerol. Phosphatidylglycerophosphate + H2O <=> Phosphatidylglycerol + Orthophosphate (R02029, EC 3.1.3.27). Catalysed by phosphatidylglycerophosphatase A: Ppha_2223.
CDP-diacylglycerol + Phosphatidylglycerol => Cardiolipin. Phosphatidylglycerol + CDP-diacylglycerol <=> Cardiolipin + CMP (R02030, EC 2.7.8.41). Catalysed by cardiolipin synthase (CMP-forming): Ppha_0659.

The pathway described above: Glycerophospholipid metabolism - Pelodictyon phaeoclathratiforme
KEGG pathway pph00564
Class: Metabolism > Lipid metabolism

Modules complete in this genome
Phosphatidylcholine (PC) biosynthesis, PE => PC (M00091)
Phosphatidylethanolamine (PE) biosynthesis, PA => PS => PE (M00093)
